One subsystem of Corynebacterium-Pseudopelargi (paromita98/RECONSTRUCTION-OF-GENOME-SCALE-METABOLIC-MODEL), a genome-scale metabolic model of Corynebacterium pseudopelargi: 27 reactions and 4 genes.

1. Adenosine 5'-monophosphate phosphohydrolase, EC 3.1.3.5
   H2O + AMP → Phosphate + Adenosine  (cytosol)
   Genes: NZ_CP033898_1_715973_715239

2. Adenosine ribohydrolase, EC 3.2.2.1
   H2O + Adenosine → Adenine + D-Ribose  (cytosol)
   Genes: NZ_CP033898_1_2077408_2076452 or NZ_CP033898_1_332900_333874 or NZ_CP033898_1_983804_984739

3. Xanthosine ribohydrolase, EC 3.2.2.1
   H2O + Xanthosine ⇌ D-Ribose + XAN  (cytosol)
   Genes: NZ_CP033898_1_2077408_2076452 or NZ_CP033898_1_332900_333874 or NZ_CP033898_1_983804_984739

4. N-D-ribosylpurine ribohydrolase, EC 3.2.2.1
   H2O + Nebularine ⇌ D-Ribose + Purine  (cytosol)
   Genes: NZ_CP033898_1_2077408_2076452 or NZ_CP033898_1_332900_333874 or NZ_CP033898_1_983804_984739

5. N-D-ribosylpurine ribohydrolase, EC 3.2.2.1
   H2O + Nebularine ⇌ Purine + beta-D-Ribofuranose  (cytosol)
   Genes: NZ_CP033898_1_2077408_2076452 or NZ_CP033898_1_332900_333874 or NZ_CP033898_1_983804_984739

6. Adenosine ribohydrolase, EC 3.2.2.1
   H2O + Adenosine ⇌ Adenine + beta-D-Ribofuranose  (cytosol)
   Genes: NZ_CP033898_1_2077408_2076452 or NZ_CP033898_1_332900_333874 or NZ_CP033898_1_983804_984739

7. Guanosine ribohydrolase, EC 3.2.2.1
   H2O + Guanosine ⇌ Guanine + beta-D-Ribofuranose  (cytosol)
   Genes: NZ_CP033898_1_2077408_2076452 or NZ_CP033898_1_332900_333874 or NZ_CP033898_1_983804_984739

8. Inosine ribohydrolase, EC 3.2.2.1
   H2O + Inosine ⇌ HYXN + beta-D-Ribofuranose  (cytosol)
   Genes: NZ_CP033898_1_2077408_2076452 or NZ_CP033898_1_983804_984739

9. Xanthosine ribohydrolase, EC 3.2.2.1
   H2O + Xanthosine ⇌ XAN + beta-D-Ribofuranose  (cytosol)
   Genes: NZ_CP033898_1_2077408_2076452 or NZ_CP033898_1_332900_333874 or NZ_CP033898_1_983804_984739

10. Cytidine-5'-monophosphate phosphohydrolase, EC 3.1.3.5
   H2O + CMP → Phosphate + Cytidine  (cytosol)
   Genes: NZ_CP033898_1_715973_715239

11. Uridine 5'-monophosphate phosphohydrolase, EC 3.1.3.5
   H2O + UMP → Phosphate + Uridine  (cytosol)
   Genes: NZ_CP033898_1_715973_715239

12. Inosine 5'-monophosphate phosphohydrolase, EC 3.1.3.5
   H2O + IMP → Phosphate + Inosine  (cytosol)
   Genes: NZ_CP033898_1_715973_715239

13. Inosine ribohydrolase, EC 3.2.2.1
   H2O + Inosine → D-Ribose + HYXN  (cytosol)
   Genes: NZ_CP033898_1_2077408_2076452 or NZ_CP033898_1_983804_984739

14. Guanosine 5'-monophosphate phosphohydrolase, EC 3.1.3.5
   H2O + GMP → Phosphate + Guanosine  (cytosol)
   Genes: NZ_CP033898_1_715973_715239

15. Guanosine ribohydrolase, EC 3.2.2.1
   H2O + Guanosine → D-Ribose + Guanine  (cytosol)
   Genes: NZ_CP033898_1_2077408_2076452 or NZ_CP033898_1_332900_333874 or NZ_CP033898_1_983804_984739

16. Thymidylate 5'-phosphohydrolase, EC 3.1.3.5
   H2O + dTMP → Phosphate + Thymidine  (cytosol)
   Genes: NZ_CP033898_1_715973_715239

17. 2'-Deoxycytidine 5'-monophosphate phosphohydrolase, EC 3.1.3.5
   H2O + dCMP → Phosphate + Deoxycytidine  (cytosol)
   Genes: NZ_CP033898_1_715973_715239

18. 2'-Deoxyguanosine 5'-monophosphate phosphohydrolase, EC 3.1.3.5
   H2O + dGMP → Phosphate + Deoxyguanosine  (cytosol)
   Genes: NZ_CP033898_1_715973_715239

19. 2'-Deoxyadenosine 5'-monophosphate phosphohydrolase, EC 3.1.3.5
   H2O + dAMP → Phosphate + Deoxyadenosine  (cytosol)
   Genes: NZ_CP033898_1_715973_715239

20. 2'-Deoxyuridine 5'-monophosphate phosphohydrolase, EC 3.1.3.5
   H2O + dUMP → Phosphate + Deoxyuridine  (cytosol)
   Genes: NZ_CP033898_1_715973_715239

21. Nicotinamide ribonucleotide phosphohydrolase, EC 3.1.3.5
   H2O + Nicotinamide ribonucleotide → Phosphate + N-Ribosylnicotinamide  (cytosol)
   Genes: NZ_CP033898_1_715973_715239

22. N-Ribosylnicotinamide ribohydrolase, EC 3.2.2.1
   H2O + N-Ribosylnicotinamide → H+ + D-Ribose + Nicotinamide  (cytosol)
   Genes: NZ_CP033898_1_2077408_2076452 or NZ_CP033898_1_332900_333874 or NZ_CP033898_1_983804_984739

23. N-ribosylnicotinamide ribohydrolase, EC 3.2.2.1
   H2O + N-Ribosylnicotinamide → H+ + Nicotinamide + beta-D-Ribofuranose  (cytosol)
   Genes: NZ_CP033898_1_2077408_2076452 or NZ_CP033898_1_332900_333874 or NZ_CP033898_1_983804_984739

24. Xanthosine 5'-phosphate phosphohydrolase, EC 3.1.3.5
   H2O + XMP → Phosphate + Xanthosine  (cytosol)
   Genes: NZ_CP033898_1_715973_715239

25. Nicotinate D-ribonucleotide phosphohydrolase, EC 3.1.3.5
   H2O + Nicotinate ribonucleotide → Phosphate + Nicotinate D-ribonucleoside  (cytosol)
   Genes: NZ_CP033898_1_715973_715239

26. 5'-ribonucleotide phosphohydrolase, EC 3.1.3.5
   H2O + 5'-Ribonucleotide → Phosphate + H+ + Ribonucleoside  (cytosol)
   Genes: NZ_CP033898_1_715973_715239

27. 5'-nucleotidase (dIMP), EC 3.1.3.5
   H2O + dIMP → Phosphate + Deoxyinosine  (cytosol)
   Genes: NZ_CP033898_1_715973_715239

Subsystem: guanosine nucleotides degradation I